MapMan bin: Protein homeostasis > ubiquitin-proteasome system > membrane-associated protein degradation > inner nuclear membrane-associated protein degradation (INMAD)
Species: Brassica napus
Database: MapMan bin assignment (PLAZA 5.0)
Identifier: 19.2.4.5
Parent bin: Protein homeostasis > ubiquitin-proteasome system > membrane-associated protein degradation
Child terms with annotated genes: Protein homeostasis > ubiquitin-proteasome system > membrane-associated protein degradation > inner nuclear membrane-associated protein degradation (INMAD) > substrate-to-CDC48 bridging factor (PUX3/4/5) (10)

Protein homeostasis > ubiquitin-proteasome system > membrane-associated protein degradation > inner nuclear membrane-associated protein degradation (INMAD) > substrate-to-CDC48 bridging factor (PUX3/4/5) (10):
- A01p13500
- A03p29920
- A03p49070
- A04p17090
- A08p11720
- A09p26420
- C01p16330
- C03p36210
- C07p47110
- C09p33610
